# Protein biosynthesis > mRNA quality control > Exon Junction complex (EJC) > peripheral components > component ACINUS

Organism: Miscanthus sinensis
Source: MapMan bin assignment (PLAZA 5.0)

Genes assigned to this bin (4):
Misin03G339200, Misin01G326900, Misin04G363700, Misin02G332800

Identifier: 17.3.1.2.4
Parent bin: Protein biosynthesis > mRNA quality control > Exon Junction complex (EJC) > peripheral components
